Drug metabolism - other enzymes in unclassified Muribaculaceae (metagenomic species pangenome msp_0888)
Subsystem of Gut microbiome atlas model msp_0888, a genome-scale metabolic model of unclassified Muribaculaceae (metagenomic species pangenome msp_0888). It holds 10 reactions.
The model file names no subsystems; reactions are grouped by the subsystem or pathway that their identifiers have in BiGG, VMH, KEGG or MetaCyc, so a group may be only a fragment of its pathway.

- NH3 + Doxifluridine → H2O + H+ + 5'-Deoxy-5-fluorocytidine in the cytosol. 5'-deoxy-5-fluorocytidine aminohydrolase (EC 3.5.4.5), no gene assigned.
- Ribose 1-phosphate + 5-FU ⇌ Phosphate + H+ + 5-Fluorouridine in the cytosol. 5-fluorouridine:phosphate alpha-D-ribosyltransferase (EC 2.4.2.3), no gene assigned.
- ATP + 5-Fluorouridine ⇌ ADP + 5-Fluorouridine monophosphate in the cytosol. ATP:5-fluorouridine 5'-phosphotransferase (EC 2.7.1.48), no gene assigned.
- PRPP + 5-FU → PPi + 5-Fluorouridine monophosphate in the cytosol. 5-fluorouridine monophosphate:diphosphate (EC 2.4.2.10), no gene assigned.
- ATP + Floxuridine → ADP + 5-Fluorodeoxyuridine monophosphate in the cytosol. ATP:5-fluorodeoxyuridine 5'-phosphotransferase (EC 2.7.1.21), no gene assigned.
- PRPP + Mercaptopurine ⇌ PPi + 6-Thioinosine 5'-monophosphate in the cytosol. 6-thioinosine 5'-monophosphate:diphosphate (EC 2.4.2.8), no gene assigned.
- H2O + NAD + 6-Thioinosine 5'-monophosphate ⇌ NADH + H+ + 6-Thioxanthine 5'-monophosphate in the cytosol. 6-thioinosine 5'-monophosphate:NAD+ oxidoreductase (EC 1.1.1.205), no gene assigned.
- PRPP + 6-Methylmercaptopurine → PPi + 6-Methylthioinosine-5'-monophosphate in the cytosol. 6-methylthiopurine 5'-monophosphate ribonucleotide:diphosphate (EC 2.4.2.8), no gene assigned.
- PRPP + Thioguanine ⇌ PPi + 6-Thioguanosine monophosphate in the cytosol. 6-thioguanosine monophosphate:diphosphate (EC 2.4.2.8), no gene assigned.
- PPi + AMP + L-Glutamate + H+ + 6-Thioguanosine monophosphate → H2O + ATP + L-Glutamine + 6-Thioxanthine 5'-monophosphate in the cytosol. 6-thioxanthine 5'-monophosphate:L-glutamine amido-ligase (EC 6.3.5.2), no gene assigned.